A KEGG organism pathway
Organism: Panthera tigris altaica (Amur tiger) (Eukaryotes > Animals > Mammals > Carnivora)
Genes are placed on KEGG's reference pathway by orthology. The organism may not use every step.

[Interactions and regulation (reference wiring, genes placed by orthology)]
L-Glutamate activates GRM2/GRM3.
GRM2/GRM3 activates GNAI3/GNAI1/GNAI2.
GNAI3/GNAI1/GNAI2 inhibits ADCY5.
ADCY5 activates 3',5'-Cyclic AMP.
3',5'-Cyclic AMP activates PRKACA/PRKACB.
Dopamine activates DRD1 and DRD2.
DRD2 activates GNAI3/GNAI1/GNAI2.
DRD1 activates GNAS.
GNAS activates ADCY5.
Cocaine (USP) inhibits SLC6A3.
PRKACA/PRKACB activates CREB1 group (CREB1, ATF2, ATF4, CREB3L2, CREB3L1, CREB3, CREB3L4, CREB3L3, CREB5, ATF6B).
CREB1 group induces expression of PDYN and BDNF.
RGS9 inhibits GNAI3/GNAI1/GNAI2.
GRIN1 group (GRIN1, GRIN2A, GRIN2B, GRIN2C, GRIN2D, GRIN3A) binds DLG4.
CDK5R1 binds CDK5.
CDK5 activates DLG4 and PPP1R1B by phosphorylation.
PPP1R1B inhibits PRKACA/PRKACB.
The complex of JUN + FOSB induces expression of GRIA2, NFKB1/RELA and CDK5.

[Genes]
MAOB (102961494): amine oxidase [flavin-containing] B [K00274; EC 1.4.3.4]
MAOA (102961954): monoamine oxidase A [K00274; EC 1.4.3.4]
TH (102954972): tyrosine hydroxylase [K00501; EC 1.14.16.2]
DDC (102955370): dopa decarboxylase [K01593; EC 4.1.1.28, 4.1.1.105]
CDK5 (102956209): cyclin dependent kinase 5 [K02090; EC 2.7.11.22]
NFKB1 (102964232): nuclear factor kappa B subunit 1 [K02580]
DRD1 (102959390): dopamine receptor D1 [K04144]
DRD2 (102962968): dopamine receptor D2 [K04145]
PRKACA (102948983): protein kinase cAMP-activated catalytic subunit alpha [K04345; EC 2.7.11.11]
PRKACB (102972158): protein kinase cAMP-activated catalytic subunit beta [K04345; EC 2.7.11.11]
BDNF (102958723): brain derived neurotrophic factor [K04355]
ATF4 (102950077): activating transcription factor 4 [K04374]
JUN (102958666): Jun proto-oncogene, AP-1 transcription factor subunit [K04448]
ATF2 (102954603): activating transcription factor 2 [K04450]
GRM2 (102952925): glutamate metabotropic receptor 2 [K04605]
GRM3 (102956816): metabotropic glutamate receptor 3 [K04606]
GNAI3 (102951159): G protein subunit alpha i3 [K04630]
GNAI1 (102954501): G protein subunit alpha i1 [K04630]
GNAI2 (102962946): G protein subunit alpha i2 [K04630]
GNAS (102964541): GNAS complex locus [K04632]
RELA (102951132): RELA proto-oncogene, NF-kB subunit [K04735]
SLC6A3 (102971363): solute carrier family 6 (neurotransmitter transporter, dopamine) member 3 [K05036]
GRIA2 (102971505): glutamate ionotropic receptor AMPA type subunit 2 [K05198]
GRIN1 (102949242): glutamate ionotropic receptor NMDA type subunit 1 [K05208]
GRIN2A (102969126): glutamate ionotropic receptor NMDA type subunit 2A [K05209]
GRIN2B (102962401): glutamate ionotropic receptor NMDA type subunit 2B [K05210]
GRIN2C (102959236): glutamate ionotropic receptor NMDA type subunit 2C [K05211]
GRIN2D (102960299): glutamate ionotropic receptor NMDA type subunit 2D [K05212]
GRIN3A (102962846): glutamate ionotropic receptor NMDA type subunit 3A [K05213]
CREB1 (102971333): cAMP responsive element binding protein 1 [K05870]
ADCY5 (102969833): adenylate cyclase 5 [K08045; EC 4.6.1.1]
SLC18A2 (102970532): MFS transporter, DHA1 family, solute carrier family 18 (vesicular amine transporter), member A1/2 [K08155]
SLC18A1 (102970567): MFS transporter, DHA1 family, solute carrier family 18 (vesicular amine transporter), member A1/2 [K08155]
FOSB (102972994): FosB proto-oncogene, AP-1 transcription factor subunit [K09029]
CREB5 (102972337): cAMP responsive element binding protein 5 [K09047]
CREB3L2 (102949496): cAMP responsive element binding protein 3 like 2 [K09048]
CREB3L1 (102949885): cAMP responsive element binding protein 3 like 1 [K09048]
CREB3 (102950730): cAMP responsive element binding protein 3 [K09048]
CREB3L4 (102954009): cAMP responsive element binding protein 3 like 4 [K09048]
CREB3L3 (102956516): cAMP responsive element binding protein 3 like 3 [K09048]
ATF6B (102965640): activating transcription factor 6 beta [K09049]
CDK5R1 (102968232): cyclin dependent kinase 5 regulatory subunit 1 [K11716]
DLG4 (102968603): discs large MAGUK scaffold protein 4 [K11828]
RGS9 (102963915): regulator of G-protein signaling 9 [K13765]
PPP1R1B (102962065): protein phosphatase 1 regulatory inhibitor subunit 1B [K15494]
PDYN (102971920): prodynorphin [K15840]

Name of this pathway: Cocaine addiction - Panthera tigris altaica (Amur tiger)
KEGG pathway ptg05030
Class: Human Diseases > Substance dependence
